AGORA2 Eggerthella lenta HGA1: Flavonoid, isoflavonoid, and polyphenol metabolism
Organism: Eggerthella lenta HGA1
12 reactions and 12 genes.

1. Deoxylimonate A-ring-lactonohydrolase (DOLH)
   Deoxylimonate + H2O <=> Deoxylimononic acid D-ring-lactone + H+  (cytosol)
   Genes: Eggerthella_lenta_HGA1.CDS.249_CDS or Eggerthella_lenta_HGA1.CDS.1166_CDS or Eggerthella_lenta_HGA1.CDS.1166 or Eggerthella_lenta_HGA1.CDS.249

2. hydroxycinnamoyl-CoA:anthocyanidin 3,5-diglucoside 5-O-glucoside-6-O-hydroxycinnamoyltransferase (HCCOAHCLT)
   Caffeoyl-CoA + Pelargonidin 3,5-di-beta-D-glucoside <=> CoA + H+ + Pelargonidin 3-glucoside 5-caffeoylglucoside  (cytosol)
   Genes: Eggerthella_lenta_HGA1.CDS.148_CDS or Eggerthella_lenta_HGA1.CDS.148

3. hydroxycinnamoyl-CoA:anthocyanidin 3,5-diglucoside 5-O-glucoside-6-O-hydroxycinnamoyltransferase (HCCOAHCMLT)
   Caffeoyl-CoA + Delphinidin 3,5-diglucoside <=> CoA + Delphinidin 3-glucoside 5-caffoyl-glucoside + H+  (cytosol)
   Genes: Eggerthella_lenta_HGA1.CDS.148 or Eggerthella_lenta_HGA1.CDS.148_CDS

4. hydroxycinnamoyl-CoA:anthocyanidin 3,5-diglucoside 5-O-glucoside-6-O-hydroxycinnamoyltransferase (HCCOAHCT)
   4-coumaroyl-CoA(4-) + Pelargonidin 3,5-di-beta-D-glucoside <=> Pelargonidin 3-O-beta-D-glucoside 5-O-(6-coumaroyl-beta-D-glucoside) + CoA  (cytosol)
   Genes: Eggerthella_lenta_HGA1.CDS.148 or Eggerthella_lenta_HGA1.CDS.148_CDS

5. hydroxycinnamoyl-CoA:anthocyanidin 3,5-diglucoside 5-O-glucoside-6-O-hydroxycinnamoyltransferase (HCLCOAHCT)
   4-coumaroyl-CoA(4-) + Delphinidin 3,5-diglucoside <=> Delphinidin 3-O-beta-D-glucoside 5-O-(6-coumaroyl-beta-D-glucoside) + CoA  (cytosol)
   Genes: Eggerthella_lenta_HGA1.CDS.148_CDS or Eggerthella_lenta_HGA1.CDS.148

6. hydroxycinnamoyl-CoA:anthocyanidin 3,5-diglucoside 5-O-glucoside-6-O-hydroxycinnamoyltransferase (HCMLCOAHCLT)
   Caffeoyl-CoA + Cyanin <=> Cyanidin 3-glucoside 5-caffeoylglucoside + CoA + H+  (cytosol)
   Genes: Eggerthella_lenta_HGA1.CDS.148 or Eggerthella_lenta_HGA1.CDS.148_CDS

7. hydroxycinnamoyl-CoA:anthocyanidin 3,5-diglucoside 5-O-glucoside-6-O-hydroxycinnamoyltransferase (HCMLCOAHCT)
   4-coumaroyl-CoA(4-) + Cyanin <=> Cyanidin 3-O-beta-D-glucoside 5-O-(6-coumaroyl-beta-D-glucoside) + CoA  (cytosol)
   Genes: Eggerthella_lenta_HGA1.CDS.148 or Eggerthella_lenta_HGA1.CDS.148_CDS

8. 4-Methylumbelliferyl-acetate acylhydrolase (MBFRLAAH)
   4-Methylumbelliferyl acetate + H2O <=> Acetate + H+ + Hymecromone  (cytosol)
   Genes: Eggerthella_lenta_HGA1.CDS.474 or Eggerthella_lenta_HGA1.CDS.474_CDS

9. S-adenosyl-L-methionine:16-methoxy-2,3-dihydro-3-hydroxytabersonine N-methyltransferase (MDHHTMT)
   16-Methoxy-2,3-dihydro-3-hydroxytabersonine + S-Adenosyl-L-methionine <=> S-Adenosyl-L-homocysteine + Deacetoxyvindoline + H+  (cytosol)
   Genes: Eggerthella_lenta_HGA1.CDS.394_CDS or Eggerthella_lenta_HGA1.CDS.394

10. (R)-mandelate:NAD+ 2-oxidoreductase (MNDLTOR)
   NAD+ + (R)-Mandelate <=> Benzoylformate + H+ + NADH  (cytosol)
   Genes: Eggerthella_lenta_HGA1.CDS.222 or Eggerthella_lenta_HGA1.CDS.222_CDS

11. (R)-(+)-Citronellal:NAD+ Oxidoreductase (RCTRNLOR)
   H2O + NAD+ + (R)-(+)-Citronellal <=> Citronellate + 2 H+ + NADH  (cytosol)
   Genes: Eggerthella_lenta_HGA1.CDS.222_CDS or Eggerthella_lenta_HGA1.CDS.222

12. (S)-(-)-Citronellal:NAD+ Oxidoreductase (SCTRNLOR)
   H2O + NAD+ + (S)-3,7-Dimethyloct-6-enal <=> Citronellate + 2 H+ + NADH  (cytosol)
   Genes: Eggerthella_lenta_HGA1.CDS.222 or Eggerthella_lenta_HGA1.CDS.222_CDS

Genes: Eggerthella_lenta_HGA1.CDS.249_CDS, Eggerthella_lenta_HGA1.CDS.1166_CDS, Eggerthella_lenta_HGA1.CDS.1166, Eggerthella_lenta_HGA1.CDS.249, Eggerthella_lenta_HGA1.CDS.148_CDS, Eggerthella_lenta_HGA1.CDS.148, Eggerthella_lenta_HGA1.CDS.474, Eggerthella_lenta_HGA1.CDS.474_CDS, Eggerthella_lenta_HGA1.CDS.394_CDS, Eggerthella_lenta_HGA1.CDS.394, Eggerthella_lenta_HGA1.CDS.222, Eggerthella_lenta_HGA1.CDS.222_CDS